Organism: Acinetobacter venetianus RAG-1 = CIP 110063. Proteins placed by automatic annotation (unreviewed entries).

Member: phosphatidylglycerol--prolipoprotein diacylglyceryl transferase (EC 2.5.1.145). Genes: lgt (F959_00672, N9A3Q8)
  L-cysteinyl-[prolipoprotein] + a 1,2-diacyl-sn-glycero-3-phospho-(1'-sn-glycerol) = an S-1,2-diacyl-sn-glyceryl-L-cysteinyl-[prolipoprotein] + sn-glycerol 1-phosphate + H(+) [RHEA:56712]

Pathway: lipoprotein biosynthesis (diacylglyceryl transfer) (protein modification) in Acinetobacter venetianus RAG-1 = CIP 110063.
